# Tyrosine metabolism - Cupriavidus malaysiensis
KEGG pathway cup00350
Organism: Cupriavidus malaysiensis (Prokaryotes > Bacteria > Betaproteobacteria > Cupriavidus)
The steps and any description are KEGG's general ones. This genome's genes are matched to them by orthology.
Only part of this genome's gene assignments is listed here.
Class: Metabolism > Amino acid metabolism

## Tyrosine degradation, tyrosine => homogentisate (module M00044, complete in this genome)
(1) L-Tyrosine <=> 3-(4-Hydroxyphenyl)pyruvate. L-Tyrosine + 2-Oxoglutarate <=> 3-(4-Hydroxyphenyl)pyruvate + L-Glutamate (R00734, EC 2.6.1.1, 2.6.1.57, 2.6.1.9). Catalysed by aspartate aminotransferase: BKK80_05040, BKK80_11335, BKK80_27120; histidinol-phosphate aminotransferase: BKK80_06355, BKK80_19380; aromatic-amino-acid transaminase: BKK80_07905, BKK80_24260.
(2) 3-(4-Hydroxyphenyl)pyruvate => Homogentisate. 3-(4-Hydroxyphenyl)pyruvate + Oxygen <=> Homogentisate + CO2 (R02521, EC 1.13.11.27). Catalysed by 4-hydroxyphenylpyruvate dioxygenase: BKK80_23155, BKK80_24270.
(3) Homogentisate => 4-Maleylacetoacetate. Homogentisate + Oxygen <=> 4-Maleylacetoacetate (R02519, EC 1.13.11.5). Catalysed by homogentisate 1,2-dioxygenase: BKK80_27750.
(4) 4-Maleylacetoacetate <=> 4-Fumarylacetoacetate (R03181, EC 5.2.1.2). Catalysed by maleylacetoacetate isomerase: BKK80_03535, BKK80_09445.
(5) 4-Fumarylacetoacetate => Acetoacetate + Fumarate. Acetoacetate + Fumarate <=> 4-Fumarylacetoacetate + H2O (R01364, EC 3.7.1.2). Catalysed by fumarylacetoacetase: BKK80_24430, BKK80_27745; fumarylacetoacetate (FAA) hydrolase: BKK80_02430.

## Homoprotocatechuate degradation, homoprotocatechuate => 2-oxohept-3-enedioate (module M00533, complete in this genome)
(1) 3,4-Dihydroxyphenylacetate <=> 2-Hydroxy-5-carboxymethylmuconate semialdehyde. 3,4-Dihydroxyphenylacetate + Oxygen <=> 2-Hydroxy-5-carboxymethylmuconate semialdehyde (R03303, EC 1.13.11.15). Catalysed by 3,4-dihydroxyphenylacetate 2,3-dioxygenase: BKK80_28740.
(2) 2-Hydroxy-5-carboxymethylmuconate semialdehyde <=> 5-Carboxymethyl-2-hydroxymuconate. 2-Hydroxy-5-carboxymethylmuconate semialdehyde + NAD+ + H2O <=> 5-Carboxymethyl-2-hydroxymuconate + NADH + H+ (R04418, EC 1.2.1.60). Catalysed by 5-carboxymethyl-2-hydroxymuconic-semialdehyde dehydrogenase: BKK80_28745.
(3) 5-Carboxymethyl-2-hydroxymuconate <=> 5-Carboxy-2-oxohept-3-enedioate (R04379, EC 5.3.3.10). Catalysed by 5-carboxymethyl-2-hydroxymuconate isomerase: BKK80_19180, BKK80_26025, BKK80_28735.
(4) 5-Carboxy-2-oxohept-3-enedioate => 2-Hydroxyhepta-2,4-dienedioate. 5-Carboxy-2-oxohept-3-enedioate <=> 2-Hydroxyhepta-2,4-dienedioate + CO2 (R04380, EC 4.1.1.68). Catalysed by 5-oxopent-3-ene-1,2,5-tricarboxylate decarboxylase / 2-hydroxyhepta-2,4-diene-1,7-dioate isomerase: BKK80_28750, BKK80_28755.
(5) 2-Hydroxyhepta-2,4-dienedioate <=> 2-Oxohept-3-enedioate. 2-Oxohept-3-enedioate <=> 2-Hydroxyhepta-2,4-dienedioate (R04134, EC 5.3.3.-). Catalysed by 5-oxopent-3-ene-1,2,5-tricarboxylate decarboxylase / 2-hydroxyhepta-2,4-diene-1,7-dioate isomerase: BKK80_28750, BKK80_28755.

## Further reactions
- 3,4-Dihydroxyphenylacetaldehyde => 3,4-Dihydroxyphenylacetate. 3,4-Dihydroxyphenylacetaldehyde + NAD+ + H2O <=> 3,4-Dihydroxyphenylacetate + NADH + H+ (R03300, EC 1.2.1.39). Catalysed by phenylacetaldehyde dehydrogenase: BKK80_22970.
- 4-Hydroxyphenylacetaldehyde <=> 4-Hydroxyphenylacetate. 4-Hydroxyphenylacetaldehyde + NAD+ + H2O <=> 4-Hydroxyphenylacetate + NADH + H+ (R02695, EC 1.2.1.39). Catalysed by phenylacetaldehyde dehydrogenase: BKK80_22970.
- 2,5-Dihydroxybenzoate => Maleylpyruvate. 2,5-Dihydroxybenzoate + Oxygen <=> Maleylpyruvate (R02656, EC 1.13.11.4). Catalysed by gentisate 1,2-dioxygenase: BKK80_09435, BKK80_21705.
- 3-Fumarylpyruvate => Pyruvate + Fumarate. 3-Fumarylpyruvate + H2O <=> Fumarate + Pyruvate (R01085, EC 3.7.1.20). Catalysed by fumarylpyruvate hydrolase: BKK80_03530, BKK80_09440, BKK80_21810.
- 4-Hydroxyphenylacetaldehyde => 4-Hydroxyphenylethanol. 4-Hydroxyphenylethanol + NAD+ <=> 4-Hydroxyphenylacetaldehyde + NADH + H+ (R04304, EC 1.1.1.90). Catalysed by aryl-alcohol dehydrogenase: BKK80_25110.
- 2-Hydroxyhepta-2,4-dienedioate => 2,4-Dihydroxyhept-2-enedioate. 2-Hydroxyhepta-2,4-dienedioate + H2O <=> 2,4-Dihydroxyhept-2-enedioate (R06897, EC 4.2.1.-). Catalysed by 2-oxo-hept-3-ene-1,7-dioate hydratase: BKK80_28730.
- 2,4-Dihydroxyhept-2-enedioate => Succinate semialdehyde. Succinate semialdehyde + Pyruvate <=> 2,4-Dihydroxyhept-2-enedioate (R01647, EC 4.1.2.52). Catalysed by 4-hydroxy-2-oxoheptanedioate aldolase: BKK80_20945, BKK80_28725.
- Succinate semialdehyde => Succinate. Succinate semialdehyde + NAD+ + H2O <=> Succinate + NADH + H+ (R00713, EC 1.2.1.16). Catalysed by succinate-semialdehyde dehydrogenase / glutarate-semialdehyde dehydrogenase: gabD (BKK80_19940), gabD (BKK80_20950), BKK80_22255, gabD (BKK80_24475), gabD (BKK80_31540), BKK80_32170.
- Succinate semialdehyde => Succinate. Succinate semialdehyde + NADP+ + H2O <=> Succinate + NADPH + H+ (R00714, EC 1.2.1.16, 1.2.1.79). Catalysed by succinate-semialdehyde dehydrogenase / glutarate-semialdehyde dehydrogenase: gabD, BKK80_22255, BKK80_32170.
- 2-Oxohept-3-enedioate => 2,4-Dihydroxyhept-2-enedioate. 2-Oxohept-3-enedioate + H2O <=> 2,4-Dihydroxyhept-2-enedioate (R04132, EC 4.2.1.-). Catalysed by 2-oxo-hept-3-ene-1,7-dioate hydratase: BKK80_28730.
- (R)-3-(4-Hydroxyphenyl)lactate <=> 3-(4-Hydroxyphenyl)pyruvate. (R)-3-(4-Hydroxyphenyl)lactate + NAD+ <=> 3-(4-Hydroxyphenyl)pyruvate + NADH + H+ (R03337, EC 1.1.1.237). Catalysed by hydroxycarboxylate dehydrogenase B: BKK80_26030.
- (R)-3-(4-Hydroxyphenyl)lactate <=> 3-(4-Hydroxyphenyl)pyruvate. (R)-3-(4-Hydroxyphenyl)lactate + NADP+ <=> 3-(4-Hydroxyphenyl)pyruvate + NADPH + H+ (R03339, EC 1.1.1.237). Catalysed by hydroxycarboxylate dehydrogenase B: BKK80_26030.
- 3,4-Dihydroxyphenylethyleneglycol <=> 3,4-Dihydroxymandelaldehyde. 3,4-Dihydroxyphenylethyleneglycol + NAD+ <=> 3,4-Dihydroxymandelaldehyde + NADH + H+ (R04880, EC 1.1.1.1). Catalysed by S-(hydroxymethyl)glutathione dehydrogenase / alcohol dehydrogenase: BKK80_23490, BKK80_25460, BKK80_32880; alcohol dehydrogenase, propanol-preferring: BKK80_15350, BKK80_31200.

## Modules complete in this genome
- Tyrosine degradation, tyrosine => homogentisate (M00044)
- Homoprotocatechuate degradation, homoprotocatechuate => 2-oxohept-3-enedioate (M00533)
